A KEGG organism pathway
Organism: Citrobacter sp. TSA-1 (Prokaryotes > Bacteria > Enterobacteria > Citrobacter)
Projected from a reference pathway through KEGG orthologs, so not all of it need apply to this organism.

Reaction sequence 1
Step 1: 5-Phospho-alpha-D-ribose 1-diphosphate + L-Glutamine => 5-Phosphoribosylamine. 5-Phosphoribosylamine + Diphosphate + L-Glutamate <=> L-Glutamine + 5-Phospho-alpha-D-ribose 1-diphosphate + H2O (R01072, EC 2.4.2.14). Catalysed by amidophosphoribosyltransferase: purF (HF677_007570).
Step 2: 5-Phosphoribosylamine => 5'-Phosphoribosylglycinamide. ATP + 5-Phosphoribosylamine + Glycine <=> ADP + Orthophosphate + 5'-Phosphoribosylglycinamide (R04144, EC 6.3.4.13). Catalysed by phosphoribosylamine---glycine ligase: purD (HF677_022275).
Step 3: 5'-Phosphoribosylglycinamide => 5'-Phosphoribosyl-N-formylglycinamide. 10-Formyltetrahydrofolate + 5'-Phosphoribosylglycinamide <=> Tetrahydrofolate + 5'-Phosphoribosyl-N-formylglycinamide (R04325, EC 2.1.2.2). Catalysed by phosphoribosylglycinamide formyltransferase 1: purN (HF677_006575). Alternatively: Formate + ATP + 5'-Phosphoribosylglycinamide <=> ADP + Orthophosphate + 5'-Phosphoribosyl-N-formylglycinamide (R06974, EC 6.3.1.21). Catalysed by phosphoribosylglycinamide formyltransferase 2: purT (HF677_013770).
Step 4: 5'-Phosphoribosyl-N-formylglycinamide => 2-(Formamido)-N1-(5'-phosphoribosyl)acetamidine. ATP + 5'-Phosphoribosyl-N-formylglycinamide + L-Glutamine + H2O <=> ADP + Orthophosphate + 2-(Formamido)-N1-(5'-phosphoribosyl)acetamidine + L-Glutamate (R04463, EC 6.3.5.3). Catalysed by phosphoribosylformylglycinamidine synthase: purL (HF677_006270).
Step 5: 2-(Formamido)-N1-(5'-phosphoribosyl)acetamidine => Aminoimidazole ribotide. ATP + 2-(Formamido)-N1-(5'-phosphoribosyl)acetamidine <=> ADP + Orthophosphate + Aminoimidazole ribotide (R04208, EC 6.3.3.1). Catalysed by phosphoribosylformylglycinamidine cyclo-ligase: purM (HF677_006580).
Step 6: Aminoimidazole ribotide => 5-Carboxyamino-1-(5-phospho-D-ribosyl)imidazole. ATP + Aminoimidazole ribotide + HCO3- <=> ADP + Orthophosphate + 5-Carboxyamino-1-(5-phospho-D-ribosyl)imidazole (R07404, EC 6.3.4.18). Catalysed by 5-(carboxyamino)imidazole ribonucleotide synthase: purK (HF677_017320).
Step 7: 5-Carboxyamino-1-(5-phospho-D-ribosyl)imidazole <=> 1-(5-Phospho-D-ribosyl)-5-amino-4-imidazolecarboxylate (R07405, EC 5.4.99.18). Catalysed by 5-(carboxyamino)imidazole ribonucleotide mutase: purE (HF677_017315).
Step 8: 1-(5-Phospho-D-ribosyl)-5-amino-4-imidazolecarboxylate <=> 1-(5'-Phosphoribosyl)-5-amino-4-(N-succinocarboxamide)-imidazole. ATP + 1-(5-Phospho-D-ribosyl)-5-amino-4-imidazolecarboxylate + L-Aspartate <=> ADP + Orthophosphate + 1-(5'-Phosphoribosyl)-5-amino-4-(N-succinocarboxamide)-imidazole (R04591, EC 6.3.2.6). Catalysed by phosphoribosylaminoimidazole-succinocarboxamide synthase: purC (HF677_006655).
Step 9: 1-(5'-Phosphoribosyl)-5-amino-4-(N-succinocarboxamide)-imidazole <=> 1-(5'-Phosphoribosyl)-5-amino-4-imidazolecarboxamide. 1-(5'-Phosphoribosyl)-5-amino-4-(N-succinocarboxamide)-imidazole <=> Fumarate + 1-(5'-Phosphoribosyl)-5-amino-4-imidazolecarboxamide (R04559, EC 4.3.2.2). Catalysed by adenylosuccinate lyase: purB (HF677_010135).
Step 10: 1-(5'-Phosphoribosyl)-5-amino-4-imidazolecarboxamide => 1-(5'-Phosphoribosyl)-5-formamido-4-imidazolecarboxamide. 10-Formyltetrahydrofolate + 1-(5'-Phosphoribosyl)-5-amino-4-imidazolecarboxamide <=> Tetrahydrofolate + 1-(5'-Phosphoribosyl)-5-formamido-4-imidazolecarboxamide (R04560, EC 2.1.2.3). Catalysed by phosphoribosylaminoimidazolecarboxamide formyltransferase / IMP cyclohydrolase: purH (HF677_022270).
Step 11: 1-(5'-Phosphoribosyl)-5-formamido-4-imidazolecarboxamide <=> IMP. IMP + H2O <=> 1-(5'-Phosphoribosyl)-5-formamido-4-imidazolecarboxamide (R01127, EC 3.5.4.10). Catalysed by phosphoribosylaminoimidazolecarboxamide formyltransferase / IMP cyclohydrolase: purH.

Reaction sequence 2
Step 1: IMP => Xanthosine 5'-phosphate. IMP + NAD+ + H2O <=> Xanthosine 5'-phosphate + NADH + H+ (R01130, EC 1.1.1.205). Catalysed by IMP dehydrogenase: guaB (HF677_006540).
Step 2: Xanthosine 5'-phosphate => GMP. ATP + Xanthosine 5'-phosphate + Ammonia <=> AMP + Diphosphate + GMP (R01230, EC 6.3.5.2). Catalysed by GMP synthase (glutamine-hydrolysing): guaA (HF677_006545), HF677_006895. Alternatively: ATP + Xanthosine 5'-phosphate + L-Glutamine + H2O <=> AMP + Diphosphate + GMP + L-Glutamate (R01231, EC 6.3.5.2). Catalysed by GMP synthase (glutamine-hydrolysing): guaA, HF677_006895.
Step 3: GMP <=> GDP. ATP + GMP <=> ADP + GDP (R00332, EC 2.7.4.8). Catalysed by guanylate kinase: gmk (HF677_000410).
Step 4: GDP <=> GTP. ATP + GDP <=> ADP + GTP (R00330, EC 2.7.4.6). Catalysed by nucleoside-diphosphate kinase: ndk (HF677_006480).

Reaction sequence 3
Step 1: IMP => N6-(1,2-Dicarboxyethyl)-AMP. GTP + IMP + L-Aspartate <=> GDP + Orthophosphate + N6-(1,2-Dicarboxyethyl)-AMP (R01135, EC 6.3.4.4). Catalysed by adenylosuccinate synthase: purA (HF677_021055).
Step 2: N6-(1,2-Dicarboxyethyl)-AMP => AMP. N6-(1,2-Dicarboxyethyl)-AMP <=> Fumarate + AMP (R01083, EC 4.3.2.2). Catalysed by adenylosuccinate lyase: purB.
Step 3: AMP <=> ADP. ATP + AMP <=> 2 ADP (R00127, EC 2.7.4.3). Catalysed by adenylate kinase: adk (HF677_017490).
Step 4: ADP <=> ATP. ATP + NDP <=> ADP + Nucleoside triphosphate (R00331, EC 2.7.4.6). Catalysed by nucleoside-diphosphate kinase: ndk.

Reaction sequence 4
Step 1: ADP => dADP. dADP + Thioredoxin disulfide + H2O <=> Thioredoxin + ADP (R02017, EC 1.17.4.1). Catalysed by ribonucleoside-diphosphate reductase alpha chain: nrdE (HF677_005360), nrdA (HF677_007915); ribonucleoside-diphosphate reductase beta chain: nrdF (HF677_005355), nrdB (HF677_007910).
Step 2: dADP <=> dATP. ATP + dADP <=> ADP + dATP (R01137, EC 2.7.4.6). Catalysed by nucleoside-diphosphate kinase: ndk.
Step 3: New starting compound: GDP => dGDP. dGDP + Thioredoxin disulfide + H2O <=> GDP + Thioredoxin (R02019, EC 1.17.4.1). Catalysed by ribonucleoside-diphosphate reductase alpha chain: nrdE, nrdA; ribonucleoside-diphosphate reductase beta chain: nrdF, nrdB.
Step 4: dGDP <=> dGTP. ATP + dGDP <=> ADP + dGTP (R01857, EC 2.7.4.6). Catalysed by nucleoside-diphosphate kinase: ndk.
Step 5: New starting compound: CDP => dCDP. dCDP + Thioredoxin disulfide + H2O <=> Thioredoxin + CDP (R02024, EC 1.17.4.1). Catalysed by ribonucleoside-diphosphate reductase alpha chain: nrdE, nrdA; ribonucleoside-diphosphate reductase beta chain: nrdF, nrdB.
Step 6: dCDP => dCTP. ATP + dCDP <=> ADP + dCTP (R02326, EC 2.7.4.6). Catalysed by nucleoside-diphosphate kinase: ndk.
Step 7: New starting compound: UDP => dUDP. dUDP + Thioredoxin disulfide + H2O <=> Thioredoxin + UDP (R02018, EC 1.17.4.1). Catalysed by ribonucleoside-diphosphate reductase alpha chain: nrdE, nrdA; ribonucleoside-diphosphate reductase beta chain: nrdF, nrdB.
Step 8: dUDP => dUTP. ATP + dUDP <=> ADP + dUTP (R02331, EC 2.7.4.6). Catalysed by nucleoside-diphosphate kinase: ndk.

Reaction sequence 5 (genes listed for only part of it)
Step 1: AMP => IMP. Reaction R00181. No gene is listed for this step.
Step 2: IMP => Inosine. IMP + H2O <=> Inosine + Orthophosphate (R01126, EC 3.1.3.5, 3.1.3.-). Catalysed by 5'-nucleotidase: nagD (HF677_016540); 5'/3'-nucleotidase: surE (HF677_004920); 5'-nucleotidase / UDP-sugar diphosphatase: HF677_017460; GMP/IMP 5'-nucleotidase: yrfG (HF677_001490).
Step 3: From the substrate of step 1: AMP => Adenosine. AMP + H2O <=> Adenosine + Orthophosphate (R00183, EC 3.1.3.5). Catalysed by 5'-nucleotidase: nagD; 5'/3'-nucleotidase: surE; 5'-nucleotidase / UDP-sugar diphosphatase: HF677_017460.
Step 4: Adenosine => Inosine. Adenosine + H2O <=> Inosine + Ammonia (R01560, EC 3.5.4.4). Catalysed by adenosine deaminase: add (HF677_012315); purine-nucleoside/S-methyl-5'-thioadenosine phosphorylase / adenosine deaminase: pgeF (HF677_006085).
Step 5: Inosine <=> Hypoxanthine. Inosine + Orthophosphate <=> Hypoxanthine + alpha-D-Ribose 1-phosphate (R01863, EC 2.4.2.1). Catalysed by purine-nucleoside phosphorylase: deoD (HF677_014940), deoD (HF677_020050); purine-nucleoside/S-methyl-5'-thioadenosine phosphorylase / adenosine deaminase: pgeF; purine/pyrimidine-nucleoside phosphorylase: ppnP (HF677_018005).
Step 6: Hypoxanthine => Xanthine. Reaction R01768 or R01769. No gene is listed for this step.
Step 7: Xanthine => Urate. Reaction R02103 or R02107. No gene is listed for this step.

Reaction sequence 6 (genes listed for only part of it)
Step 1: GMP => Guanosine. GMP + H2O <=> Guanosine + Orthophosphate (R01227, EC 3.1.3.5, 3.1.3.-). Catalysed by 5'-nucleotidase: nagD; 5'/3'-nucleotidase: surE; 5'-nucleotidase / UDP-sugar diphosphatase: HF677_017460; GMP/IMP 5'-nucleotidase: yrfG.
Step 2: Guanosine <=> Guanine. Guanosine + Orthophosphate <=> Guanine + alpha-D-Ribose 1-phosphate (R02147, EC 2.4.2.1). Catalysed by purine-nucleoside phosphorylase: deoD; purine-nucleoside/S-methyl-5'-thioadenosine phosphorylase / adenosine deaminase: pgeF; purine/pyrimidine-nucleoside phosphorylase: ppnP.
Step 3: Guanine => Xanthine. Reaction R01676. No gene is listed for this step.
Step 4: Xanthine => Urate. Reaction R02103 or R02107. No gene is listed for this step.

Further reactions
D-Ribose 5-phosphate => 5-Phospho-alpha-D-ribose 1-diphosphate. ATP + D-Ribose 5-phosphate <=> AMP + 5-Phospho-alpha-D-ribose 1-diphosphate (R01049, EC 2.7.6.1). Catalysed by ribose-phosphate pyrophosphokinase: prs (HF677_010665).
1-(5'-Phosphoribosyl)-5-amino-4-imidazolecarboxamide <=> 5-Amino-4-imidazolecarboxyamide. 1-(5'-Phosphoribosyl)-5-amino-4-imidazolecarboxamide + Diphosphate <=> 5-Amino-4-imidazolecarboxyamide + 5-Phospho-alpha-D-ribose 1-diphosphate (R04378, EC 2.4.2.7). Catalysed by adenine phosphoribosyltransferase: apt (HF677_017515).
AMP => Adenine. AMP + H2O <=> Adenine + D-Ribose 5-phosphate (R00182, EC 3.2.2.4). Catalysed by AMP nucleosidase: HF677_014430; pyrimidine/purine-5'-nucleotide nucleosidase: ppnN (HF677_004625).
Hypoxanthine => IMP. IMP + Diphosphate <=> Hypoxanthine + 5-Phospho-alpha-D-ribose 1-diphosphate (R01132, EC 2.4.2.8). Catalysed by hypoxanthine phosphoribosyltransferase: hpt (HF677_019265).
Adenine <=> Deoxyadenosine. Deoxyadenosine + Orthophosphate <=> Adenine + 2-Deoxy-D-ribose 1-phosphate (R02557, EC 2.4.2.1). Catalysed by purine-nucleoside phosphorylase: deoD.
dAMP <=> dADP. ATP + dAMP <=> ADP + dADP (R01547, EC 2.7.4.3). Catalysed by adenylate kinase: adk.
dAMP <=> Deoxyadenosine. dAMP + H2O <=> Deoxyadenosine + Orthophosphate (R02088, EC 3.1.3.5, 3.1.3.89). Catalysed by 5'-nucleotidase: nagD; 5'/3'-nucleotidase: surE; 5'-deoxynucleotidase: yfbR (HF677_007675); 5'-nucleotidase / UDP-sugar diphosphatase: HF677_017460.
Deoxyadenosine => Deoxyinosine. Deoxyadenosine + H2O <=> Deoxyinosine + Ammonia (R02556, EC 3.5.4.4). Catalysed by adenosine deaminase: add.
Deoxyinosine <=> Hypoxanthine. Deoxyinosine + Orthophosphate <=> Hypoxanthine + 2-Deoxy-D-ribose 1-phosphate (R02748, EC 2.4.2.1). Catalysed by purine-nucleoside phosphorylase: deoD.
AMP <=> Adenine. AMP + Diphosphate <=> Adenine + 5-Phospho-alpha-D-ribose 1-diphosphate (R00190, EC 2.4.2.7). Catalysed by adenine phosphoribosyltransferase: apt.
Inosine <=> IMP. ATP + Inosine <=> ADP + IMP (R01131, EC 2.7.1.73). Catalysed by inosine kinase: gsk (HF677_017475).
Adenosine <=> Adenine. Adenosine + Orthophosphate <=> Adenine + alpha-D-Ribose 1-phosphate (R01561, EC 2.4.2.1). Catalysed by purine-nucleoside phosphorylase: deoD; purine-nucleoside/S-methyl-5'-thioadenosine phosphorylase / adenosine deaminase: pgeF; purine/pyrimidine-nucleoside phosphorylase: ppnP.
Xanthine => Xanthosine 5'-phosphate. Xanthosine 5'-phosphate + Diphosphate <=> Xanthine + 5-Phospho-alpha-D-ribose 1-diphosphate (R02142, EC 2.4.2.22, 2.4.2.8). Catalysed by hypoxanthine phosphoribosyltransferase: hpt; xanthine phosphoribosyltransferase: gpt (HF677_018510).
Xanthosine 5'-phosphate => Xanthosine. Xanthosine 5'-phosphate + H2O <=> Xanthosine + Orthophosphate (R02719, EC 3.1.3.5). Catalysed by 5'-nucleotidase: nagD; 5'/3'-nucleotidase: surE; 5'-nucleotidase / UDP-sugar diphosphatase: HF677_017460.
Xanthosine <=> Xanthine. Xanthosine + Orthophosphate <=> Xanthine + alpha-D-Ribose 1-phosphate (R02297, EC 2.4.2.1). Catalysed by purine-nucleoside phosphorylase: deoD; purine/pyrimidine-nucleoside phosphorylase: ppnP.
Urea => HCO3- + Ammonia. Urea + 2 H2O <=> HCO3- + 2 Ammonia (R13420, EC 3.5.1.5). Catalysed by urease subunit alpha: ureC (HF677_003135); urease subunit beta: HF677_003140; urease subunit gamma: HF677_003145.
Carbamoyl phosphate => HCO3- + Ammonia. ATP + Ammonia + HCO3- <=> ADP + Carbamoyl phosphate + H2O (R00150, EC 2.7.2.2). Catalysed by carbamate kinase: HF677_004320, arcC (HF677_020630).
P1,P4-Bis(5'-adenosyl)tetraphosphate => ADP. P1,P4-Bis(5'-adenosyl)tetraphosphate + H2O <=> 2 ADP (R00125, EC 3.6.1.41). Catalysed by bis(5'-nucleosyl)-tetraphosphatase (symmetrical): apaH (HF677_019665).
ATP => AMP. ATP + H2O <=> AMP + Diphosphate (R00087, EC 3.6.1.9). Catalysed by nucleoside triphosphate diphosphatase: mazG (HF677_004690).
ATP => 3',5'-Cyclic AMP. ATP <=> 3',5'-Cyclic AMP + Diphosphate (R00089, EC 4.6.1.1). Catalysed by adenylate cyclase, class 1: cyaA (HF677_024465).
3',5'-Cyclic AMP => AMP. 3',5'-Cyclic AMP + H2O <=> AMP (R00191, EC 3.1.4.53). Catalysed by 3',5'-cyclic-AMP phosphodiesterase: cpdA (HF677_003285).
ATP => dATP. ATP + Formate <=> dATP + CO2 + H2O (R11634, EC 1.1.98.6). Catalysed by ribonucleoside-triphosphate reductase (formate): nrdD (HF677_020715).
GMP => IMP. IMP + Ammonia + NADP+ <=> GMP + NADPH + H+ (R01134, EC 1.7.1.7). Catalysed by GMP reductase: HF677_019400.
GMP <=> Guanosine. ATP + Guanosine <=> ADP + GMP (R01228, EC 2.7.1.73). Catalysed by inosine kinase: gsk.
Guanine => GMP. GMP + Diphosphate <=> Guanine + 5-Phospho-alpha-D-ribose 1-diphosphate (R01229, EC 2.4.2.22, 2.4.2.8). Catalysed by hypoxanthine phosphoribosyltransferase: hpt; xanthine phosphoribosyltransferase: gpt.
dGTP => dGMP. dGTP + H2O <=> dGMP + Diphosphate (R01855, EC 3.6.1.-). Catalysed by XTP/dITP diphosphohydrolase: HF677_003870.
dGMP <=> Deoxyguanosine. dGMP + H2O <=> Deoxyguanosine + Orthophosphate (R01968, EC 3.1.3.5, 3.1.3.89). Catalysed by 5'-nucleotidase: nagD; 5'/3'-nucleotidase: surE; 5'-deoxynucleotidase: yfbR; 5'-nucleotidase / UDP-sugar diphosphatase: HF677_017460.
dGMP <=> dGDP. ATP + dGMP <=> ADP + dGDP (R02090, EC 2.7.4.8). Catalysed by guanylate kinase: gmk.
N6-Succino-2-amino-2'-deoxyadenylate => dZMP. N6-Succino-2-amino-2'-deoxyadenylate <=> dZMP + Fumarate (R12851, EC 4.3.2.2). Catalysed by adenylosuccinate lyase: purB.
dZMP => dZDP. dZMP + ATP <=> dZDP + ADP (R12852, EC 2.7.4.8). Catalysed by guanylate kinase: gmk.
dZDP => dZTP. dZDP + ATP <=> dZTP + ADP (R12853, EC 2.7.4.6). Catalysed by nucleoside-diphosphate kinase: ndk.
Deoxyguanosine <=> Guanine. Deoxyguanosine + Orthophosphate <=> Guanine + 2-Deoxy-D-ribose 1-phosphate (R01969, EC 2.4.2.1). Catalysed by purine-nucleoside phosphorylase: deoD.
dGTP => Deoxyguanosine. dGTP + H2O <=> Deoxyguanosine + Triphosphate (R01856, EC 3.1.5.1). Catalysed by dGTPase: dgt (HF677_019130).
GTP => GMP. GTP + H2O <=> GMP + Diphosphate (R00426, EC 3.6.1.9). Catalysed by nucleoside triphosphate diphosphatase: mazG.
GTP => Guanosine 3'-diphosphate 5'-triphosphate. ATP + GTP <=> AMP + Guanosine 3'-diphosphate 5'-triphosphate (R00429, EC 2.7.6.5). Catalysed by GTP pyrophosphokinase: relA (HF677_004685); GTP diphosphokinase / guanosine-3',5'-bis(diphosphate) 3'-diphosphatase: spoT (HF677_000400).
Guanosine 3'-diphosphate 5'-triphosphate <=> Guanosine 3',5'-bis(diphosphate). Guanosine 3'-diphosphate 5'-triphosphate + H2O <=> Guanosine 3',5'-bis(diphosphate) + Orthophosphate (R03409, EC 3.6.1.11, 3.6.1.40). Catalysed by exopolyphosphatase / guanosine-5'-triphosphate,3'-diphosphate pyrophosphatase: ppx (HF677_006565), gppA (HF677_024335).
Guanosine 3',5'-bis(diphosphate) <=> GDP. Guanosine 3',5'-bis(diphosphate) + H2O <=> GDP + Diphosphate (R00336, EC 3.1.7.2). Catalysed by GTP diphosphokinase / guanosine-3',5'-bis(diphosphate) 3'-diphosphatase: spoT.
GTP => 3',5'-Cyclic GMP. GTP <=> 3',5'-Cyclic GMP + Diphosphate (R00434, EC 4.6.1.1). Catalysed by adenylate cyclase, class 1: cyaA.
GTP => dGTP. GTP + Formate <=> dGTP + CO2 + H2O (R11633, EC 1.1.98.6). Catalysed by ribonucleoside-triphosphate reductase (formate): nrdD.
ITP => IDP. ITP + H2O <=> IDP + Orthophosphate (R00719, EC 3.6.1.73). Catalysed by inosine/xanthosine triphosphatase: yjjX (HF677_020005).
IDP <=> ITP. ATP + IDP <=> ADP + ITP (R00722, EC 2.7.4.6). Catalysed by nucleoside-diphosphate kinase: ndk.
ITP => IMP. ITP + H2O <=> IMP + Diphosphate (R00720, EC 3.6.1.66). Catalysed by XTP/dITP diphosphohydrolase: HF677_003870; nucleoside triphosphate diphosphatase: mazG.
ADP-ribose => D-Ribose 5-phosphate. ADP-ribose + H2O <=> AMP + D-Ribose 5-phosphate (R01054, EC 3.6.1.13, 3.6.1.-). Catalysed by ADP-ribose diphosphatase: nudF (HF677_003275); ADP compounds hydrolase: nudE (HF677_001500).
alpha-D-Ribose 1-phosphate <=> D-Ribose 5-phosphate (R01057, EC 5.4.2.2, 5.4.2.7). Catalysed by phosphoglucomutase: pgm (HF677_016435); phosphopentomutase: deoB (HF677_020055).
XTP => Xanthosine 5'-phosphate. XTP + H2O <=> Xanthosine 5'-phosphate + Diphosphate (R02720, EC 3.6.1.66). Catalysed by XTP/dITP diphosphohydrolase: HF677_003870.
dIDP <=> dITP. ATP + dIDP <=> ADP + dITP (R03530, EC 2.7.4.6). Catalysed by nucleoside-diphosphate kinase: ndk.
dITP => 2'-Deoxyinosine 5'-phosphate. dITP + H2O <=> 2'-Deoxyinosine 5'-phosphate + Diphosphate (R03531, EC 3.6.1.66). Catalysed by XTP/dITP diphosphohydrolase: HF677_003870.
2',3'-Cyclic AMP => 3'-AMP. 2',3'-Cyclic AMP + H2O <=> 3'-AMP (R03537, EC 3.1.4.16). Catalysed by 2',3'-cyclic-nucleotide 2'-phosphodiesterase / 3'-nucleotidase: cpdB (HF677_020895).
3'-AMP => Adenosine. 3'-AMP + H2O <=> Adenosine + Orthophosphate (R01562, EC 3.1.3.6). Catalysed by 2',3'-cyclic-nucleotide 2'-phosphodiesterase / 3'-nucleotidase: cpdB; 5'/3'-nucleotidase: surE.
2',3'-Cyclic GMP => Guanosine 3'-phosphate. 2',3'-Cyclic GMP + H2O <=> Guanosine 3'-phosphate (R05135, EC 3.1.4.16). Catalysed by 2',3'-cyclic-nucleotide 2'-phosphodiesterase / 3'-nucleotidase: cpdB.
Guanosine 3'-phosphate => Guanosine. Guanosine 3'-phosphate + H2O <=> Guanosine + Orthophosphate (R02148, EC 3.1.3.6). Catalysed by 2',3'-cyclic-nucleotide 2'-phosphodiesterase / 3'-nucleotidase: cpdB; 5'/3'-nucleotidase: surE.
Sulfate => Adenylyl sulfate. ATP + Sulfate <=> Diphosphate + Adenylyl sulfate (R00529, EC 2.7.7.4). Catalysed by sulfate adenylyltransferase subunit 1: cysN (HF677_004885); sulfate adenylyltransferase subunit 2: cysD (HF677_004880).
Adenylyl sulfate => 3'-Phosphoadenylyl sulfate. ATP + Adenylyl sulfate <=> ADP + 3'-Phosphoadenylyl sulfate (R00509, EC 2.7.1.25). Catalysed by adenylylsulfate kinase: cysC (HF677_004890).

This pathway is Purine metabolism - Citrobacter sp. TSA-1.
KEGG pathway cib00230
Class: Metabolism > Nucleotide metabolism

Modules complete in this genome
De novo purine biosynthesis, PRPP + glutamine => IMP (M00048)
Adenine ribonucleotide biosynthesis, IMP => ADP,ATP (M00049)
Guanine ribonucleotide biosynthesis, IMP => GDP,GTP (M00050)
Deoxyribonucleotide biosynthesis, ADP/GDP/CDP/UDP => dATP/dGTP/dCTP/dUTP (M00053)
PRPP biosynthesis, ribose-5P => PRPP (M00005)
